N-acetylmuramate degradation in Streptomonospora salina

Class: Amino-sugar metabolism. Proteins placed by automatic annotation (unreviewed entries).

Member: N-acetylmuramic acid 6-phosphate etherase (EC 4.2.1.126). Genes: murQ (HNR25_000335, A0A841E291), murQ (HNR25_001162, A0A841ED94)
  N-acetyl-D-muramate 6-phosphate + H2O = N-acetyl-D-glucosamine 6-phosphate + (R)-lactate [RHEA:26410]
